Target: Rraga
Organism: Rattus norvegicus (translated from human by orthology)
Identifier: Q63486
Protein name: Ras-related GTP-binding protein A

Regulation collected from pathway and interaction resources:
Rnf152 (E3 ubiquitin-protein ligase RNF152) inhibits Rraga [SIGNOR; PMID 25936802]
Binding partners, no direction known: Lamtor1 [HINT, IntAct; PMID 22980980, 25561175, 25567906, 28935770, 29158492, 31601708, 31672913, 31704029, 32868926, 33961781, 35338845, 36103527, 36697823]; Nol8 [HPRD, Lit-BM-17; PMID 14660641]; Rraga [HINT, HPRD; PMID 11073942, 31601764]; Rragc [HINT, HPRD, IntAct, Lit-BM-17, SPIKE, Wang; PMID 11073942, 20381137, 21816923, 22424946, 24337580, 25561175, 25567906, 28935770, 29590090, 31601708, 31601764, 31672913, 31704029, 32868926, 33961781, 35338845, 36103527, 36697823, 37398436, 16189514, 21981924, 23184942, 25936802, 26186194, 16713569]; Rragd [HINT, IntAct, Lit-BM-17, SPIKE, Wang; PMID 11073942, 22424946, 25561175, 33961781, 26186194, 16189514]; Slc38a9 [HINT, IntAct; PMID 25561175, 25567906, 32433612, 32868926, 33961781, 36103527]